Lipoprotein biosynthesis (N-acyl transfer) in Caballeronia cordobensis

Class: Protein modification. Proteins placed by automatic annotation (unreviewed entries).

Member: apolipoprotein N-acyltransferase (EC 2.3.1.269). Genes: lnt (AWB70_00100, A0A158EPQ1)
  N-terminal S-1,2-diacyl-sn-glyceryl-L-cysteinyl-[lipoprotein] + a glycerophospholipid = N-acyl-S-1,2-diacyl-sn-glyceryl-L-cysteinyl-[lipoprotein] + a 2-acyl-sn-glycero-3-phospholipid + H(+) [RHEA:48228]
